Organism: Cardamine hirsuta
Source: MapMan bin assignment (PLAZA 5.0)

Genes assigned to this bin (1):
- CARHR135960

MapMan bin: Carbohydrate metabolism > starch metabolism > degradation > maltose metabolism > cytosolic glucanotransferase (DPE2)
Identifier: 3.2.3.5.1
Parent bin: Carbohydrate metabolism > starch metabolism > degradation > maltose metabolism
